Pyruvate fermentation to lactate in Zonotrichia albicollis

Class: Fermentation. Proteins placed by automatic annotation (unreviewed entries).

Sub-pathway: (S)-lactate from pyruvate
Step 1 of 1: L-lactate dehydrogenase (EC 1.1.1.27). Genes: LDHB (A0A8D2M7Q9), LOC102061486 (A0A8D2QJK5)
  (S)-lactate + NAD(+) = pyruvate + NADH + H(+) [RHEA:23444]
